EMBL GEMs Pelagicola litorisediminis CECT 8287: Exchange and demand reactions
Organism: Pelagicola litorisediminis CECT 8287
141 reactions.

Boundary reactions, extracellular space, both ways: H2O; 2',3'-Cyclic AMP; 2',3'-Cyclic CMP; 2',3'-Cyclic GMP; 2',3'-Cyclic UMP; 2-Dehydro-D-gluconate; H+; 2-Phosphoglycolate; L-Leucine; 3'-AMP; 3'-cmp; 3'-GMP; 3 Hydroxyphenylacetic acid; 3-Methylbutanoic acid; 3-Oxoadipate; L-alanine-D-glutamate-meso-2,6-diaminoheptanedioate; 3'-UMP; 4-Hydroxybenzaldehyde; 4-Hydroxybenzoate; L-Alanine; Chloride; Acetaldehyde; Acetate; Phosphate; Adenosine; Ammonium; D-Alanyl-D-alanine; L-Cysteine; D-Alanine; Glycine; L-Threonine; Cys-Gly; N-Acetyl-D-glucosamine(anhydrous)N-Acetylmuramic acid; Fe3+; L-Lysine; L-Aspartate; Arsenite; Arsenate; Potassium; L-Proline; Methanol; Butanol; Butyrate (n-C4:0); Benzaldehyde; Benzoate; Calcium; Choline sulfate; Citrate; Magnesium; Mn2+; Co2+; Zinc; Succinate; Formate; Oxalate; CO2; Cu2+; Cu+; O2; Cytidine; Decanoate (n-C10:0); Dodecanoate (n-C12:0); 2-Dehydro-3-deoxy-D-gluconate; Dimethyl sulfide; Dimethyl sulfoxide; D-Serine; Phosphoethanolamine KDO(2)-lipid (A); D-Galacturonate; Hexadecanoate (n-C16:0); Hexadecenoate (n-C16:1); Octadecanoate (n-C18:0); Octadecenoate (n-C18:1); Tetradecanoate (n-C14:0); Ethanolamine; Ethanol; H2; Fe2+; Enterochelin; Fe-enterobactin; D-Fructose; D Galactarate; D-Galactarate; Reduced glutathione; D-Gluconate; D-Glucuronate; Glycine betaine; Glycerol; Oxidized glutathione; Hydrogen peroxide; Guanine; Hydrogen sulfide; L-Histidine; Hypoxanthine; Hexanoate (n-C6:0); Taurine; Isobutyrate; L-Isoleucine; Myo-Inositol; KDO(2)-lipid IV(A); D-Mannose; Two linked disacharide pentapeptide murein units (uncrosslinked, middle of chain); Two disacharide linked murein units, pentapeptide crosslinked tetrapeptide (A2pm->D-ala) (middle of chain); Two disacharide linked murein units, pentapeptide corsslinked tripeptide (A2pm->A2pm) (middle of chain); Three linked disacharide pentapeptide murein units (uncrosslinked, middle of chain); Three disacharide linked murein units (pentapeptide crosslinked tetrapeptide (A2pm->D-ala) tetrapeptide corsslinked tetrapeptide (A2pm->D-ala)) (middle of chain); L-Methionine; Molybdate; Undecaprenyl-diphospho-N-acetylmuramoyl-(N-acetylglucosamine)-L-ala-D-glu-meso-2,6-diaminopimeloyl-D-ala-D-ala; Undecaprenyl diphosphate; NMN; Nitrite; N Ribosylnicotinamide C11H15N2O5; Nitrate; Uridine; Undecaprenyl diphosphate galactose-rhamnose-mannose-abequose-acetyl; Octanoate (n-C8:0); Propionate (n-C3:0); L-Prolinylglycine; Putrescine; Pyruvate; Sulfate; L-Valine; Spermidine; D-Ribose; Salmochelin-S4-Fe-III; Salmochelin-S4; D-Sorbitol; Sulfur; D-tartrate; Toluene; Trehalose; Tetradecenoate (n-C14:1); Undecaprenyl phosphate; Xanthine.

Boundary reactions, cytosol, leaves the system: 2-Octaprenyl-6-hydroxyphenol; 4-Hydroxy-benzyl alcohol; 5'-deoxyribose; Bis-molybdopterin guanine dinucleotide; Heme O; Lipoate (protein bound); Siroheme.